Clusters of the STRING functional association network
Organism: Halomonas sp. Soap

Mostly uncharacterized, incl. Viral process, and Response to bacterium: B2G49_13235 (Hypothetical protein); AQU83449.1 (The pI protein of filamentous phages is involved in morphogenesis and ); AQU83450.1 (Hypothetical protein); AQU83451.1 (Hypothetical protein); AQU83452.1 (Integrase); AQU84897.1 (Hypothetical protein); AQU84911.1 (Hypothetical protein); AQU84912.1 (Hypothetical protein); AQU84913.1 (Hypothetical protein); AQU85311.1 (Addiction module toxin, HicA family); AQU84914.1 (Late control protein); AQU84915.1 (Oxidoreductase); AQU84916.1 (Phage tail tape measure protein); AQU84917.1 (Acetyltransferase); AQU85312.1 (Hypothetical protein); AQU84918.1 (Phage major tail tube protein); AQU84919.1 (Phage tail protein); AQU84920.1 (Hypothetical protein); AQU84921.1 (Hypothetical protein); AQU84922.1 (Hypothetical protein); AQU84923.1 (Hypothetical protein); AQU84924.1 (Phage tail protein I); AQU84925.1 (Baseplate assembly protein); AQU84926.1 (Hypothetical protein); AQU84927.1 (Hypothetical protein); AQU84928.1 (Phage virion morphogenesis protein); AQU84929.1 (Hypothetical protein); AQU84930.1 (Hypothetical protein); AQU84931.1 (Lysozyme); AQU84932.1 (Hypothetical protein); AQU84933.1 (Phage tail protein); AQU84934.1 (Hypothetical protein); AQU84935.1 (Hypothetical protein); AQU84936.1 (Phage major capsid protein, P2 family); AQU84937.1 (GPO family capsid scaffolding protein); AQU85313.1 (Terminase); AQU84938.1 (Phage portal protein); AQU84939.1 (Hypothetical protein)
Mixed, incl. Viral process, and Response to bacterium: B2G49_13235 (Hypothetical protein); AQU83449.1 (The pI protein of filamentous phages is involved in morphogenesis and ); AQU83450.1 (Hypothetical protein); AQU83451.1 (Hypothetical protein); AQU83452.1 (Integrase); AQU84897.1 (Hypothetical protein); AQU84914.1 (Late control protein); AQU84915.1 (Oxidoreductase); AQU84916.1 (Phage tail tape measure protein); AQU85312.1 (Hypothetical protein); AQU84918.1 (Phage major tail tube protein); AQU84919.1 (Phage tail protein); AQU84921.1 (Hypothetical protein); AQU84922.1 (Hypothetical protein); AQU84923.1 (Hypothetical protein); AQU84924.1 (Phage tail protein I); AQU84925.1 (Baseplate assembly protein); AQU84926.1 (Hypothetical protein); AQU84927.1 (Hypothetical protein); AQU84928.1 (Phage virion morphogenesis protein); AQU84929.1 (Hypothetical protein); AQU84930.1 (Hypothetical protein); AQU84931.1 (Lysozyme); AQU84932.1 (Hypothetical protein); AQU84933.1 (Phage tail protein); AQU84934.1 (Hypothetical protein); AQU84935.1 (Hypothetical protein); AQU84936.1 (Phage major capsid protein, P2 family); AQU84937.1 (GPO family capsid scaffolding protein); AQU85313.1 (Terminase); AQU84938.1 (Phage portal protein)
Mixed, incl. Viral process, and Response to bacterium: AQU84897.1 (Hypothetical protein); AQU84914.1 (Late control protein); AQU84915.1 (Oxidoreductase); AQU84916.1 (Phage tail tape measure protein); AQU85312.1 (Hypothetical protein); AQU84918.1 (Phage major tail tube protein); AQU84919.1 (Phage tail protein); AQU84923.1 (Hypothetical protein); AQU84924.1 (Phage tail protein I); AQU84925.1 (Baseplate assembly protein); AQU84926.1 (Hypothetical protein); AQU84927.1 (Hypothetical protein); AQU84928.1 (Phage virion morphogenesis protein); AQU84929.1 (Hypothetical protein); AQU84930.1 (Hypothetical protein); AQU84931.1 (Lysozyme); AQU84933.1 (Phage tail protein); AQU84934.1 (Hypothetical protein); AQU84935.1 (Hypothetical protein); AQU84936.1 (Phage major capsid protein, P2 family); AQU84937.1 (GPO family capsid scaffolding protein); AQU85313.1 (Terminase); AQU84938.1 (Phage portal protein)
Mixed, incl. Virion assembly, and Phage virion morphogensis protein: AQU85312.1 (Hypothetical protein); AQU84928.1 (Phage virion morphogenesis protein); AQU84929.1 (Hypothetical protein); AQU84933.1 (Phage tail protein); AQU84934.1 (Hypothetical protein); AQU84935.1 (Hypothetical protein); AQU84936.1 (Phage major capsid protein, P2 family); AQU84937.1 (GPO family capsid scaffolding protein); AQU85313.1 (Terminase); AQU84938.1 (Phage portal protein)
Virion assembly: AQU84935.1 (Hypothetical protein); AQU84936.1 (Phage major capsid protein, P2 family); AQU84937.1 (GPO family capsid scaffolding protein); AQU85313.1 (Terminase); AQU84938.1 (Phage portal protein)
Mixed, incl. IraD/Gp25-like, and Response to bacterium: AQU84914.1 (Late control protein); AQU84915.1 (Oxidoreductase); AQU84918.1 (Phage major tail tube protein); AQU84919.1 (Phage tail protein); AQU84924.1 (Phage tail protein I); AQU84925.1 (Baseplate assembly protein); AQU84926.1 (Hypothetical protein); AQU84927.1 (Hypothetical protein)
Mixed, incl. NolW-like, and Core-binding (CB) domain: B2G49_13235 (Hypothetical protein); AQU83449.1 (The pI protein of filamentous phages is involved in morphogenesis and ); AQU83450.1 (Hypothetical protein); AQU83451.1 (Hypothetical protein); AQU83452.1 (Integrase)
Mixed, incl. Toxin-antitoxin complex: AQU84911.1 (Hypothetical protein); AQU84912.1 (Hypothetical protein); AQU84913.1 (Hypothetical protein); AQU85311.1 (Addiction module toxin, HicA family); AQU84917.1 (Acetyltransferase)
Mixed, incl. LexA/Signal peptidase-like superfamily, and Positive regulation of secondary metabolite biosynthetic process: AQU84896.1 (Hypothetical protein); AQU84898.1 (Hypothetical protein); AQU84899.1 (Hypothetical protein); AQU85310.1 (Hypothetical protein); AQU84900.1 (Hypothetical protein); AQU84901.1 (Hypothetical protein); AQU84902.1 (Hypothetical protein); AQU84903.1 (Hypothetical protein); AQU84904.1 (Hypothetical protein); AQU84905.1 (Hypothetical protein); AQU84906.1 (Hypothetical protein); AQU84907.1 (Hypothetical protein); AQU84908.1 (Hypothetical protein); AQU84909.1 (Hypothetical protein); AQU84910.1 (Hypothetical protein)
Mixed, incl. LexA-like, and Secretion: AQU84904.1 (Hypothetical protein); AQU84905.1 (Hypothetical protein); AQU84906.1 (Hypothetical protein); AQU84907.1 (Hypothetical protein); AQU84908.1 (Hypothetical protein)
Mostly uncharacterized, incl. Positive regulation of secondary metabolite biosynthetic process: AQU84896.1 (Hypothetical protein); AQU84898.1 (Hypothetical protein); AQU84899.1 (Hypothetical protein); AQU85310.1 (Hypothetical protein); AQU84900.1 (Hypothetical protein); AQU84901.1 (Hypothetical protein); AQU84902.1 (Hypothetical protein)
Mostly uncharacterized, incl. Extracellular region, and Lambda repressor-like, DNA-binding domain superfamily: AQU83216.1 (Hypothetical protein); AQU83217.1 (Derived by automated computational analysis using gene prediction meth); AQU83218.1 (Hypothetical protein); AQU83219.1 (Hypothetical protein); AQU83220.1 (Transposase); AQU83221.1 (DNA transposition protein); AQU83222.1 (Hypothetical protein); AQU83223.1 (Hypothetical protein); AQU83224.1 (Hypothetical protein); AQU83225.1 (Hypothetical protein); AQU83226.1 (Sulfate transporter); AQU83227.1 (Hypothetical protein); AQU83228.1 (Hypothetical protein); AQU83229.1 (Hypothetical protein); AQU83230.1 (GemA protein); AQU83231.1 (Hypothetical protein); AQU83232.1 (Hypothetical protein); AQU83233.1 (Hypothetical protein); AQU83234.1 (Serine/threonine protein kinase); AQU83235.1 (Hypothetical protein); AQU83236.1 (Hypothetical protein); AQU83237.1 (Hypothetical protein); AQU83238.1 (Hypothetical protein); AQU83239.1 (Hypothetical protein); AQU83240.1 (Hypothetical protein); AQU83241.1 (Hypothetical protein); AQU83242.1 (Phage virion morphogenesis protein); AQU83243.1 (Hypothetical protein); AQU83244.1 (Hypothetical protein); AQU85181.1 (Hypothetical protein); AQU83245.1 (Hypothetical protein); AQU83246.1 (Hypothetical protein); AQU83247.1 (Hypothetical protein); AQU83248.1 (Hypothetical protein); AQU83249.1 (Hypothetical protein); AQU83250.1 (Hypothetical protein); AQU83251.1 (Hypothetical protein); AQU83252.1 (Hypothetical protein); AQU83253.1 (Hypothetical protein); AQU83254.1 (Hypothetical protein); AQU83255.1 (Hypothetical protein); AQU83256.1 (Hypothetical protein); AQU83257.1 (Hypothetical protein); B2G49_12190 (Hypothetical protein)
Mostly uncharacterized, incl. Lambda repressor-like, DNA-binding domain superfamily, and Protein processing: AQU83216.1 (Hypothetical protein); AQU83217.1 (Derived by automated computational analysis using gene prediction meth); AQU83218.1 (Hypothetical protein); AQU83219.1 (Hypothetical protein); AQU83220.1 (Transposase); AQU83221.1 (DNA transposition protein); AQU83222.1 (Hypothetical protein); AQU83223.1 (Hypothetical protein); AQU83224.1 (Hypothetical protein); AQU83225.1 (Hypothetical protein); AQU83226.1 (Sulfate transporter); AQU83227.1 (Hypothetical protein); AQU83228.1 (Hypothetical protein); AQU83229.1 (Hypothetical protein); AQU83230.1 (GemA protein); AQU83231.1 (Hypothetical protein); AQU83232.1 (Hypothetical protein); AQU83233.1 (Hypothetical protein); AQU83234.1 (Serine/threonine protein kinase); AQU83235.1 (Hypothetical protein); AQU83236.1 (Hypothetical protein); AQU83237.1 (Hypothetical protein); AQU83238.1 (Hypothetical protein); AQU83239.1 (Hypothetical protein); AQU83240.1 (Hypothetical protein); AQU83241.1 (Hypothetical protein); AQU83242.1 (Phage virion morphogenesis protein); AQU85181.1 (Hypothetical protein); AQU83245.1 (Hypothetical protein); AQU83246.1 (Hypothetical protein); AQU83247.1 (Hypothetical protein); AQU83250.1 (Hypothetical protein); B2G49_12190 (Hypothetical protein)
Mostly uncharacterized, incl. Protein processing, and Mu transposase, C-terminal: AQU83219.1 (Hypothetical protein); AQU83220.1 (Transposase); AQU83221.1 (DNA transposition protein); AQU83222.1 (Hypothetical protein); AQU83223.1 (Hypothetical protein); AQU83224.1 (Hypothetical protein); AQU83226.1 (Sulfate transporter); AQU83230.1 (GemA protein); AQU83237.1 (Hypothetical protein); AQU83238.1 (Hypothetical protein); AQU83239.1 (Hypothetical protein); AQU83240.1 (Hypothetical protein); AQU83241.1 (Hypothetical protein); AQU83242.1 (Phage virion morphogenesis protein); AQU85181.1 (Hypothetical protein); AQU83245.1 (Hypothetical protein); AQU83246.1 (Hypothetical protein); AQU83247.1 (Hypothetical protein); AQU83250.1 (Hypothetical protein)
Mostly uncharacterized, incl. Protein processing, and Phage virion morphogensis protein: AQU83237.1 (Hypothetical protein); AQU83238.1 (Hypothetical protein); AQU83239.1 (Hypothetical protein); AQU83240.1 (Hypothetical protein); AQU83241.1 (Hypothetical protein); AQU83242.1 (Phage virion morphogenesis protein); AQU85181.1 (Hypothetical protein); AQU83245.1 (Hypothetical protein); AQU83246.1 (Hypothetical protein); AQU83247.1 (Hypothetical protein); AQU83250.1 (Hypothetical protein)
Mixed, incl. Protein processing, and Winged helix DNA-binding domain superfamily: AQU83237.1 (Hypothetical protein); AQU83238.1 (Hypothetical protein); AQU83239.1 (Hypothetical protein); AQU83240.1 (Hypothetical protein); AQU83241.1 (Hypothetical protein)
Mixed, incl. Proteolysis: AQU85181.1 (Hypothetical protein); AQU83245.1 (Hypothetical protein); AQU83246.1 (Hypothetical protein); AQU83247.1 (Hypothetical protein); AQU83250.1 (Hypothetical protein)
Mixed, incl. Mu transposase, C-terminal, and Transposition, DNA-mediated: AQU83220.1 (Transposase); AQU83221.1 (DNA transposition protein); AQU83222.1 (Hypothetical protein); AQU83223.1 (Hypothetical protein); AQU83226.1 (Sulfate transporter)
tRNA threonylcarbamoyladenosine modification, and Alanine racemase: AQU85008.1 (tRNA (adenosine(37)-N6)-threonylcarbamoyltransferase complex dimerizat); AQU81757.1 (Aminotransferase); AQU81922.1 (Alanine racemase); AQU81991.1 (tRNA (adenosine(37)-N6)-threonylcarbamoyltransferase complex ATPase su); tsaD (tRNA (adenosine(37)-N6)-threonylcarbamoyltransferase complex transfera); AQU83317.1 (Alanine racemase); AQU83364.1 (threonylcarbamoyl-AMP synthase); tsaC (tRNA threonylcarbamoyladenosine biosynthesis protein RimN); AQU83582.1 (Alanine dehydrogenase); AQU84868.1 (Glycine oxidase ThiO)
Mixed, incl. Type VI secretion system-associated, VCA0118, and Homeobox-like domain superfamily: AQU83227.1 (Hypothetical protein); AQU83228.1 (Hypothetical protein); AQU83229.1 (Hypothetical protein); AQU83231.1 (Hypothetical protein); AQU83232.1 (Hypothetical protein); AQU83233.1 (Hypothetical protein)
tRNA threonylcarbamoyladenosine modification: AQU85008.1 (tRNA (adenosine(37)-N6)-threonylcarbamoyltransferase complex dimerizat); AQU81991.1 (tRNA (adenosine(37)-N6)-threonylcarbamoyltransferase complex ATPase su); tsaD (tRNA (adenosine(37)-N6)-threonylcarbamoyltransferase complex transfera); AQU83364.1 (threonylcarbamoyl-AMP synthase); tsaC (tRNA threonylcarbamoyladenosine biosynthesis protein RimN)
Mixed, incl. Entry into host, and Calcium: AQU83253.1 (Hypothetical protein); AQU83254.1 (Hypothetical protein); AQU83255.1 (Hypothetical protein); AQU83256.1 (Hypothetical protein); AQU83257.1 (Hypothetical protein)
Mixed, incl. Bacterial microcompartment, and Protein phosphatase: B2G49_09275 (Transcriptional regulator); AQU82777.1 (Hypothetical protein); AQU82778.1 (GNAT family N-acetyltransferase); AQU82779.1 (Hypothetical protein); AQU82780.1 (Hypothetical protein); aceK (Bifunctional isocitrate dehydrogenase kinase/phosphatase); AQU83496.1 (Ethanolamine permease); AQU83497.1 (Ethanolamine ammonia-lyase); AQU83498.1 (Ethanolamine ammonia lyase large subunit); AQU83499.1 (AraC family transcriptional regulator)
Bacterial microcompartment, and Protein phosphatase: aceK (Bifunctional isocitrate dehydrogenase kinase/phosphatase); AQU83496.1 (Ethanolamine permease); AQU83497.1 (Ethanolamine ammonia-lyase); AQU83498.1 (Ethanolamine ammonia lyase large subunit); AQU83499.1 (AraC family transcriptional regulator)
Mixed, incl. DEDD transposase family, and UDP-N-acetylglucosamine metabolic process: B2G49_09275 (Transcriptional regulator); AQU82777.1 (Hypothetical protein); AQU82778.1 (GNAT family N-acetyltransferase); AQU82779.1 (Hypothetical protein); AQU82780.1 (Hypothetical protein)
Mixed, incl. Toxin-antitoxin complex: AQU83444.1 (Hypothetical protein); AQU83445.1 (DNA-binding protein); AQU83446.1 (Hypothetical protein); AQU83447.1 (Hypothetical protein); AQU85193.1 (Hypothetical protein)
Alanine racemase, and Alanine catabolic process: AQU81757.1 (Aminotransferase); AQU81922.1 (Alanine racemase); AQU83317.1 (Alanine racemase); AQU83582.1 (Alanine dehydrogenase); AQU84868.1 (Glycine oxidase ThiO)
Mixed, incl. Maf-like protein, and PmbA/TldA metallopeptidase domain 1: AQU82011.1 (Rod shape-determining protein); AQU82012.1 (Rod shape-determining protein MreC); AQU82013.1 (Rod shape-determining protein MreD); AQU82014.1 (Septum formation protein Maf); AQU82015.1 (Ribonuclease E/G); AQU85102.1 (DUF3971 domain-containing protein); AQU82016.1 (Metalloprotease TldD); AQU82018.1 (Metalloprotease PmbA); AQU82020.1 (RNase adaptor protein RapZ); AQU85105.1 (Septum formation inhibitor Maf); AQU82461.1 (DNA repair protein RadC)
Mixed, incl. Maf-like protein, and AsmA-like C-terminal region: AQU82011.1 (Rod shape-determining protein); AQU82012.1 (Rod shape-determining protein MreC); AQU82013.1 (Rod shape-determining protein MreD); AQU82014.1 (Septum formation protein Maf); AQU85102.1 (DUF3971 domain-containing protein)
Mixed, incl. Diguanylate cyclase activity, and Rare lipoprotein A: rlpA-2 (Hypothetical protein); AQU82692.1 (Lytic murein transglycosylase B); rlmH (23S rRNA (pseudouridine(1915)-N(3))-methyltransferase RlmH); rsfS (Ribosome silencing factor); AQU82698.1 (Hypothetical protein); AQU82699.1 (Diguanylate cyclase); AQU82700.1 (PA-phosphatase)
Carboxypeptidase activity, and Beta-lactamase: AQU81163.1 (N-acetylmuramoyl-L-alanine amidase); AQU81455.1 (Patatin); AQU85042.1 (Hypothetical protein); AQU81456.1 (Murein L,D-transpeptidase); AQU81663.1 (Hypothetical protein); nagZ (beta-N-acetylhexosaminidase); AQU82573.1 (L,D-transpeptidase); AQU82631.1 (Hypothetical protein); AQU82679.1 (Hypothetical protein); AQU82681.1 (Hypothetical protein); AQU82690.1 (Serine-type D-Ala-D-Ala carboxypeptidase); anmK (anhydro-N-acetylmuramic acid kinase); AQU84367.1 (6-aminohexanoate hydrolase); AQU84693.1 (D-alanyl-D-alanine carboxypeptidase); AQU84694.1 (EamA family transporter); AQU85305.1 (6-aminohexanoate hydrolase); AQU84970.1 (D-alanyl-D-alanine carboxypeptidase/D-alanyl-D-alanine-endopeptidase)
Carboxypeptidase activity, and Patatin-like phospholipase: AQU81455.1 (Patatin); AQU85042.1 (Hypothetical protein); AQU81456.1 (Murein L,D-transpeptidase); AQU81663.1 (Hypothetical protein); AQU82573.1 (L,D-transpeptidase); AQU82631.1 (Hypothetical protein); AQU82679.1 (Hypothetical protein); AQU82681.1 (Hypothetical protein); AQU82690.1 (Serine-type D-Ala-D-Ala carboxypeptidase); AQU84693.1 (D-alanyl-D-alanine carboxypeptidase); AQU84694.1 (EamA family transporter); AQU84970.1 (D-alanyl-D-alanine carboxypeptidase/D-alanyl-D-alanine-endopeptidase)
L,D-transpeptidase catalytic domain, and Carboxypeptidase: AQU81663.1 (Hypothetical protein); AQU82573.1 (L,D-transpeptidase); AQU82631.1 (Hypothetical protein); AQU82679.1 (Hypothetical protein); AQU82681.1 (Hypothetical protein); AQU82690.1 (Serine-type D-Ala-D-Ala carboxypeptidase); AQU84970.1 (D-alanyl-D-alanine carboxypeptidase/D-alanyl-D-alanine-endopeptidase)
Ribosome: rplY (50S ribosomal protein L25/general stress protein Ctc); efp (Elongation factor P); rplM (50S ribosomal protein L13); rpsI (30S ribosomal protein S9); rpmF (50S ribosomal protein L32); AQU82332.1 (30S ribosomal protein S1); rplT (50S ribosomal protein L20); rpmI (50S ribosomal protein L35); rplI (50S ribosomal protein L9); rpsR (30S ribosomal protein S18); rpsF (30S ribosomal protein S6); rpsU (30S ribosomal protein S21); rpsB (30S ribosomal protein S2); rpmG (50S ribosomal protein L33); rpmB (50S ribosomal protein L28); rplS (50S ribosomal protein L19); rpsP (30S ribosomal protein S16); rpsT (30S ribosomal protein S20); rpmH (50S ribosomal protein L34); rplK (50S ribosomal protein L11); rplA (50S ribosomal protein L1); rplJ (50S ribosomal protein L10); rplL (50S ribosomal protein L7/L12); rpsL (30S ribosomal protein S12); rpsG (30S ribosomal protein S7); fusA (Translation elongation factor G); rpsJ (30S ribosomal protein S10); rplC (50S ribosomal protein L3); rplD (50S ribosomal protein L4); rplW (50S ribosomal protein L23); rplB (50S ribosomal protein L2); rpsS (30S ribosomal protein S19); rplV (50S ribosomal protein L22); rpsC (30S ribosomal protein S3); rplP (50S ribosomal protein L16); rpmC (50S ribosomal protein L29); rpsQ (30S ribosomal protein S17); rplN (50S ribosomal protein L14); rplX (50S ribosomal protein L24); rplE (50S ribosomal protein L5); rpsN (30S ribosomal protein S14); rpsH (30S ribosomal protein S8); rplF (50S ribosomal protein L6); rplR (50S ribosomal protein L18); rpsE (30S ribosomal protein S5); rpmD (50S ribosomal protein L30); rplO (50S ribosomal protein L15); secY (Preprotein translocase subunit SecY); rpmJ-2 (50S ribosomal protein L36); rpsM (30S ribosomal protein S13); rpsK (30S ribosomal protein S11); rpsD (30S ribosomal protein S4); rplQ (50S ribosomal protein L17); rplU (50S ribosomal protein L21); rpmA (50S ribosomal protein L27); rpsO (30S ribosomal protein S15); rpmE (50S ribosomal protein L31)
Beta-lactamase, and Peptidoglycan turnover: AQU81163.1 (N-acetylmuramoyl-L-alanine amidase); nagZ (beta-N-acetylhexosaminidase); anmK (anhydro-N-acetylmuramic acid kinase); AQU84367.1 (6-aminohexanoate hydrolase); AQU85305.1 (6-aminohexanoate hydrolase)
Mixed, incl. Membrane organization, and Outer membrane protein, bacterial: AQU81138.1 (Hypothetical protein); AQU81154.1 (Lipoprotein, NlpB); AQU81495.1 (Hypothetical protein); lolA (Outer membrane lipoprotein carrier protein LolA); AQU81822.1 (Phospholipase); AQU82024.1 (LPS export ABC transporter ATP-binding protein); lptA (Lipopolysaccharide transport periplasmic protein LptA); AQU82026.1 (LPS export ABC transporter periplasmic protein LptC); AQU85103.1 (Phospholipid ABC transporter ATP-binding protein MlaF); AQU82029.1 (ABC transporter permease); AQU82030.1 (Outer membrane lipid asymmetry maintenance protein MlaD); AQU82031.1 (Toluene tolerance protein); AQU82032.1 (Anti-anti-sigma factor); AQU82033.1 (Cell division protein BolA); AQU82073.1 (ABC transporter permease); lolD (Lipoprotein ABC transporter ATP-binding protein LolD); AQU82384.1 (FmdB family transcriptional regulator); ruvC (Crossover junction endodeoxyribonuclease RuvC); ruvA (Holliday junction branch migration protein RuvA); ruvB (Holliday junction branch migration DNA helicase RuvB); AQU82389.1 (Tol-pal system-associated acyl-CoA thioesterase); tolQ (Protein TolQ); tolR (Protein TolR); AQU82392.1 (Protein TolA); tolB (Tol-Pal system beta propeller repeat protein TolB); pal (Peptidoglycan-associated lipoprotein); cpoB (Tol-pal system protein YbgF); AQU82396.1 (YciK family oxidoreductase); B2G49_07690 (acyl-CoA dehydrogenase); AQU82494.1 (ABC transporter ATP-binding protein); AQU82495.1 (ABC transporter permease); AQU82496.1 (Hypothetical protein); AQU82525.1 (Flagellar motor protein MotB); AQU82627.1 (Hypothetical protein); AQU82666.1 (Hypothetical protein); AQU82940.1 (Anti-anti-sigma factor); AQU82941.1 (Serine/threonine protein phosphatase); AQU82942.1 (ABC transporter); lptD (LPS biosynthesis protein); AQU83466.1 (Type IV pilus biogenesis/stability protein PilW); AQU83467.1 (Helix-turn-helix domain-containing protein); AQU83470.1 (Hypothetical protein); bamB (Outer membrane protein assembly factor BamB); AQU83472.1 (Hypothetical protein); AQU85203.1 (LPS export ABC transporter permease LptG); AQU83524.1 (LPS export ABC transporter permease LptF); AQU83563.1 (Molecular chaperone Skp); bamA (Outer membrane protein assembly factor BamA); bamE (Outer membrane protein assembly factor BamE); bamD (Outer membrane protein assembly factor BamD)
Membrane organization, and Phospholipid transport: AQU81154.1 (Lipoprotein, NlpB); AQU81822.1 (Phospholipase); AQU82024.1 (LPS export ABC transporter ATP-binding protein); lptA (Lipopolysaccharide transport periplasmic protein LptA); AQU82026.1 (LPS export ABC transporter periplasmic protein LptC); AQU85103.1 (Phospholipid ABC transporter ATP-binding protein MlaF); AQU82029.1 (ABC transporter permease); AQU82030.1 (Outer membrane lipid asymmetry maintenance protein MlaD); AQU82031.1 (Toluene tolerance protein); AQU82032.1 (Anti-anti-sigma factor); AQU82033.1 (Cell division protein BolA); B2G49_07690 (acyl-CoA dehydrogenase); AQU82494.1 (ABC transporter ATP-binding protein); AQU82495.1 (ABC transporter permease); AQU82496.1 (Hypothetical protein); AQU82666.1 (Hypothetical protein); AQU82940.1 (Anti-anti-sigma factor); AQU82941.1 (Serine/threonine protein phosphatase); AQU82942.1 (ABC transporter); lptD (LPS biosynthesis protein); AQU83466.1 (Type IV pilus biogenesis/stability protein PilW); AQU83467.1 (Helix-turn-helix domain-containing protein); AQU83470.1 (Hypothetical protein); bamB (Outer membrane protein assembly factor BamB); AQU83472.1 (Hypothetical protein); AQU85203.1 (LPS export ABC transporter permease LptG); AQU83524.1 (LPS export ABC transporter permease LptF); bamA (Outer membrane protein assembly factor BamA); bamE (Outer membrane protein assembly factor BamE); bamD (Outer membrane protein assembly factor BamD)
Membrane assembly, and Permease LptG/LptF-related: AQU81154.1 (Lipoprotein, NlpB); AQU81822.1 (Phospholipase); AQU82024.1 (LPS export ABC transporter ATP-binding protein); lptA (Lipopolysaccharide transport periplasmic protein LptA); AQU82026.1 (LPS export ABC transporter periplasmic protein LptC); AQU82666.1 (Hypothetical protein); lptD (LPS biosynthesis protein); AQU83466.1 (Type IV pilus biogenesis/stability protein PilW); AQU83467.1 (Helix-turn-helix domain-containing protein); AQU83470.1 (Hypothetical protein); bamB (Outer membrane protein assembly factor BamB); AQU83472.1 (Hypothetical protein); AQU85203.1 (LPS export ABC transporter permease LptG); AQU83524.1 (LPS export ABC transporter permease LptF); bamA (Outer membrane protein assembly factor BamA); bamE (Outer membrane protein assembly factor BamE); bamD (Outer membrane protein assembly factor BamD)
Membrane assembly, and Permease LptG/LptF-related: AQU81154.1 (Lipoprotein, NlpB); AQU81822.1 (Phospholipase); AQU82024.1 (LPS export ABC transporter ATP-binding protein); lptA (Lipopolysaccharide transport periplasmic protein LptA); AQU82026.1 (LPS export ABC transporter periplasmic protein LptC); AQU82666.1 (Hypothetical protein); lptD (LPS biosynthesis protein); AQU85203.1 (LPS export ABC transporter permease LptG); AQU83524.1 (LPS export ABC transporter permease LptF); bamA (Outer membrane protein assembly factor BamA); bamE (Outer membrane protein assembly factor BamE); bamD (Outer membrane protein assembly factor BamD)
